L-tyrosine biosynthesis in Clostridium fessum

Class: Amino-acid biosynthesis. Proteins placed by automatic annotation (unreviewed entries).

Sub-pathway: (4-hydroxyphenyl)pyruvate from prephenate (NAD(+) route)
Step 1 of 1: prephenate dehydrogenase (EC 1.3.1.12). Genes: C7U56_13465 (A0A2T3FLY1)
  prephenate + NAD(+) = 3-(4-hydroxyphenyl)pyruvate + CO2 + NADH [RHEA:13869]
